# Toxoplasmosis - Gracilinanus agilis (agile gracile opossum)
KEGG pathway gas05145
Organism: Gracilinanus agilis (agile gracile opossum) (Eukaryotes > Animals > Mammals > Didelphimorphia)
Projected from a reference pathway through KEGG orthologs, so not all of it need apply to this organism.
Class: Human Diseases > Infectious disease: parasitic

Toxoplasma gondii is an obligate intracellular parasite that is prevalent worldwide. The tachyzoite form acquired by oral ingestion downmodulates proinflammatory signaling pathways via various mechanisms. During early infection, nuclear translocation of NFkB is temporally blocked and p38 MAPK phosphorylation is prevented, suppressing IL-12 production. Another pathway for IL-12 induction occurs through CCR5 dependent pathway, but parasitic induction of an eicosanoid LXA4 contributes to the downregulation of IL-12. Direct activation of STAT3 by the parasite enhance anti-inflammatory function of IL-10 and TGF beta. T. gondii can cause lifelong chronic infection by establishing an anti-apoptotic environment through induction of bcl-2 or IAPs and by redirecting LDL-mediated cholesterol transport to scavenge nutrients from the host.

Interactions and regulation (reference wiring, genes placed by orthology)
- Key: -> activation, -| inhibition, => induced expression, =| repressed expression, --- binding, -+- dissociation, ..> indirect effect, -/- lost interaction, ... state change.
- IFNG --- IFNGR1/IFNGR2
- IFNGR1/IFNGR2 --- JAK1/JAK2
- JAK1/JAK2 -> STAT1 (phosphorylation)
- STAT1 -> CIITA
- STAT1 => NOS2
- CIITA => 123245189 [MHC2] group (123245189 [MHC2], 123245190 [MHC2], 123245191 [MHC2], 123245192 [MHC2], 123245340 [MHC2], 123245626 [MHC2], 123245629 [MHC2], 123246365 [MHC2], 123246408 [MHC2], 123246413 [MHC2], 123246951 [MHC2], 123256290 [MHC2])
- LY96 --- TLR4
- TLR4 -> 123254147 [MYD88]
- 123254147 [MYD88] -> IRAK1/IRAK4
- IRAK1/IRAK4 -> TRAF6
- TRAF6 -> the complex of TAB1/TAB2 + MAP3K7
- SOCS1 -| JAK1/JAK2 (binding/association)
- LAMC1 group (LAMC1, LAMB1, LAMA1, LAMA2, LAMA5, LAMA3, LAMA4, LAMB3, LAMB4, LAMC2, LAMC3, 123247806 [LAMB2], 123249807 [LAMB2]) --- ITGA6/ITGB1
- HSPA8 group (HSPA8, 123231136 [HSPA1_6_8], 123245130 [HSPA1_6_8], 123245132 [HSPA1_6_8], 123248853 [HSPA1_6_8], 123256386 [HSPA1_6_8]) --- TLR2
- TLR2 -> 123254147 [MYD88]
- MAP3K7 -> MAP2K3/MAP2K6; CHUK/IKBKB/IKBKG (phosphorylation)
- MAP3K7 -> MAPK9/MAPK8/MAPK10; MAPK3/MAPK1 (phosphorylation, indirect effect)
- MAP2K3/MAP2K6 -> MAPK13 group (MAPK13, MAPK14, MAPK11, MAPK12) (phosphorylation)
- CHUK/IKBKB/IKBKG phosphorylates NFKBIA/NFKBIB
- NFKBIA/NFKBIB -+- NFKB1/RELA
- NFKB1/RELA => NOS2; IL12A/IL12B; TNF; BCL2/BCL2L1; XIAP group (XIAP, BIRC7, 123238988 [BIRC2_3], 123240870 [BIRC2_3])
- XIAP group -| CASP9; CASP3 group (CASP3, 123232391 [CASP3], 123251883 [CASP3], 123252074 [CASP3], 123255551 [CASP3])
- CASP9 -> CASP3 group
- TNF --- TNFRSF1A
- TNFRSF1A -> 123240075 [CASP8]/123242697 [CASP8] (indirect effect)
- 123240075 [CASP8]/123242697 [CASP8] -> CASP3 group
- CD40LG --- CD40
- CD40 => IL12A/IL12B (indirect effect)
- GNAI3 group (GNAI3, GNAI2, GNAI1, 123237302 [GNAO]) -> PIK3CG/PIK3R5 (indirect effect)
- PIK3CG/PIK3R5 -> PDPK1/123244679 [PDPK1] via Phosphatidylinositol-3,4,5-trisphosphate
- PDPK1/123244679 [PDPK1] -> AKT1/AKT2/AKT3 (phosphorylation)
- AKT1/AKT2/AKT3 -| BAD (phosphorylation)
- 123239227 [CYC]/123250609 [CYC] -> CASP9
- PPIF/123239067 [PPIF] -> 123250401 [CCR5]/123250421 [CCR5]
- 123250401 [CCR5]/123250421 [CCR5] -> GNAI3 group
- GNAI3 group => IL12A/IL12B (indirect effect)
- ALOX5 is linked to Lipoxin A4 (relation type not given)
- IL10 --- IL10RA/IL10RB
- IL10RA/IL10RB --- JAK1/TYK2
- JAK1/TYK2 -> STAT3 (phosphorylation)
- STAT3 =| IL12A/IL12B (indirect effect)

Genes
- ALOX5 (123236481): polyunsaturated fatty acid 5-lipoxygenase isoform X1 [K00461; EC 1.13.11.34]
- BAD (123251373): bcl2-associated agonist of cell death [K02158]
- BCL2 (123238254): apoptosis regulator Bcl-2 [K02161]
- 123232391: caspase-3-like [K02187; EC 3.4.22.56]
- CASP3 (123251682): caspase-3 [K02187; EC 3.4.22.56]
- 123251883: caspase-3-like [K02187; EC 3.4.22.56]
- 123252074: caspase-3-like [K02187; EC 3.4.22.56]
- 123255551: caspase-3-like [K02187; EC 3.4.22.56]
- NFKB1 (123252239): nuclear factor NF-kappa-B p105 subunit [K02580]
- NFKBIB (123240049): NF-kappa-B inhibitor beta [K02581]
- TNF (123245100): tumor necrosis factor [K03156]
- TNFRSF1A (123250637): tumor necrosis factor receptor superfamily member 1A [K03158]
- CD40 (123233644): tumor necrosis factor receptor superfamily member 5 [K03160]
- CD40LG (123253558): CD40 ligand [K03161]
- TRAF6 (123251329): TNF receptor-associated factor 6 [K03175; EC 2.3.2.27]
- 123231136: LOW QUALITY PROTEIN: heat shock cognate 71 kDa protein-like [K03283]
- HSPA8 (123242128): heat shock cognate 71 kDa protein [K03283]
- 123245130: heat shock 70 kDa protein 1-like [K03283]
- 123245132: heat shock 70 kDa protein 1 [K03283]
- 123248853: LOW QUALITY PROTEIN: heat shock cognate 71 kDa protein-like [K03283]
- 123256386: heat shock 70 kDa protein 6-like [K03283]
- 123250401: C-C chemokine receptor type 5-like [K04180]
- 123250421: C-C chemokine receptor type 5-like [K04180]
- MAPK3 (123230857): mitogen-activated protein kinase 3 [K04371; EC 2.7.11.24]
- MAPK1 (123245714): mitogen-activated protein kinase 1 isoform X1 [K04371; EC 2.7.11.24]
- 123240075: caspase-8-like [K04398; EC 3.4.22.61]
- 123242697: caspase-8-like [K04398; EC 3.4.22.61]
- CASP9 (123240973): caspase-9 [K04399; EC 3.4.22.62]
- TAB1 (123249564): TGF-beta-activated kinase 1 and MAP3K7-binding protein 1 isoform X1 [K04403]
- TAB2 (123243627): TGF-beta-activated kinase 1 and MAP3K7-binding protein 2 [K04404]
- MAP3K7 (123247552): mitogen-activated protein kinase kinase kinase 7 isoform X1 [K04427; EC 2.7.11.25]
- MAP2K3 (123233796): dual specificity mitogen-activated protein kinase kinase 3 [K04432; EC 2.7.12.2]
- MAP2K6 (123246222): dual specificity mitogen-activated protein kinase kinase 6 [K04433; EC 2.7.12.2]
- MAPK9 (123237465): mitogen-activated protein kinase 9 isoform X1 [K04440; EC 2.7.11.24]
- MAPK8 (123238271): mitogen-activated protein kinase 8 [K04440; EC 2.7.11.24]
- MAPK10 (123251179): mitogen-activated protein kinase 10 isoform X1 [K04440; EC 2.7.11.24]
- MAPK13 (123243860): mitogen-activated protein kinase 13 [K04441; EC 2.7.11.24]
- MAPK14 (123245414): mitogen-activated protein kinase 14 isoform X1 [K04441; EC 2.7.11.24]
- MAPK11 (123248655): mitogen-activated protein kinase 11 isoform X1 [K04441; EC 2.7.11.24]
- MAPK12 (123250672): mitogen-activated protein kinase 12 isoform X1 [K04441; EC 2.7.11.24]
- JAK2 (123230523): tyrosine-protein kinase JAK2 [K04447; EC 2.7.10.2]
- AKT1 (123237620): RAC-alpha serine/threonine-protein kinase [K04456; EC 2.7.11.1]
- AKT2 (123242998): RAC-beta serine/threonine-protein kinase isoform X1 [K04456; EC 2.7.11.1]
- AKT3 (123247425): RAC-gamma serine/threonine-protein kinase [K04456; EC 2.7.11.1]
- CHUK (123236476): inhibitor of nuclear factor kappa-B kinase subunit alpha [K04467; EC 2.7.11.10]
- 123237302: guanine nucleotide-binding protein G(o) subunit alpha isoform X1 [K04534]
- BCL2L1 (123237395): bcl-2-like protein 1 isoform X1 [K04570]
- GNAI3 (123244023): guanine nucleotide-binding protein G(i) subunit alpha-3 [K04630]
- GNAI2 (123248059): guanine nucleotide-binding protein G(i) subunit alpha-2 [K04630]
- GNAI1 (123250482): guanine nucleotide-binding protein G(i) subunit alpha-1 [K04630]
- IFNG (123250180): interferon gamma [K04687]
- STAT3 (123246960): signal transducer and activator of transcription 3 isoform X1 [K04692]
- SOCS1 (123231100): suppressor of cytokine signaling 1 [K04694]
- XIAP (123253493): E3 ubiquitin-protein ligase XIAP isoform X1 [K04725; EC 2.3.2.27]
- 123254147: myeloid differentiation primary response protein MyD88 [K04729]
- IRAK1 (123253855): interleukin-1 receptor-associated kinase 1 [K04730; EC 2.7.11.1]
- IRAK4 (123248659): interleukin-1 receptor-associated kinase 4 [K04733; EC 2.7.11.1]
- NFKBIA (123235754): NF-kappa-B inhibitor alpha [K04734]
- RELA (123251290): transcription factor p65 isoform X1 [K04735]
- IFNGR1 (123247976): interferon gamma receptor 1 [K05132]
- IFNGR2 (123242452): interferon gamma receptor 2 [K05133]
- IL10RA (123239086): interleukin-10 receptor subunit alpha [K05134]
- IL10RB (123239593): interleukin-10 receptor subunit beta [K05135]
- LY96 (123238592): lymphocyte antigen 96 isoform X1 [K05400]
- IL12A (123242043): interleukin-12 subunit alpha [K05406]
- IL12B (123235575): interleukin-12 subunit beta [K05425]
- IL10 (123245974): interleukin-10 [K05443]
- LAMC1 (123245918): laminin subunit gamma-1 [K05635]
- LAMB1 (123249486): laminin subunit beta-1 [K05636]
- LAMA1 (123231762): laminin subunit alpha-1 [K05637]
- LAMA2 (123247891): LOW QUALITY PROTEIN: laminin subunit alpha-2 [K05637]
- ITGB1 (123248584): integrin beta-1 isoform X1 [K05719]
- LAMA5 (123233580): laminin subunit alpha-5 [K06240]
- LAMA3 (123253844): laminin subunit alpha-3 [K06240]
- LAMA4 (123247744): laminin subunit alpha-4 isoform X1 [K06241]
- 123247806: laminin, beta 2 [K06243]
- 123249807: laminin, beta 2 [K06243]
- LAMB3 (123245985): laminin subunit beta-3 [K06244]
- LAMB4 (123249320): LOW QUALITY PROTEIN: laminin subunit beta-4 [K06245]
- LAMC2 (123245920): LOW QUALITY PROTEIN: laminin subunit gamma-2 [K06246]
- LAMC3 (123233624): laminin subunit gamma-3 [K06247]
- PDPK1 (123231496): 3-phosphoinositide-dependent protein kinase 1 [K06276; EC 2.7.11.1]
- 123244679: 3-phosphoinositide-dependent protein kinase 1-like [K06276; EC 2.7.11.1]
- ITGA6 (123242209): integrin alpha-6 isoform X1 [K06485]
- 123245189: H-2 class II histocompatibility antigen, E-S beta chain-like [K06752]
- 123245190: mamu class II histocompatibility antigen, DR alpha chain-like [K06752]
- 123245191: H-2 class II histocompatibility antigen, A-U alpha chain-like [K06752]
- 123245192: RLA class II histocompatibility antigen, DP alpha-1 chain-like [K06752]
- 123245340: HLA class II histocompatibility antigen, DM alpha chain isoform X1 [K06752]
- 123245626: H-2 class II histocompatibility antigen, E-S beta chain-like isoform X1 [K06752]
- 123245629: H-2 class II histocompatibility antigen, E-S beta chain-like [K06752]
- 123246365: H-2 class II histocompatibility antigen, A-R alpha chain-like [K06752]
- 123246408: LOW QUALITY PROTEIN: DLA class II histocompatibility antigen, DR-1 beta chain-like [K06752]
- 123246413: H-2 class II histocompatibility antigen, E-S beta chain-like [K06752]
- 123246951: HLA class II histocompatibility antigen, DM beta chain [K06752]
- 123256290: LOW QUALITY PROTEIN: HLA class II histocompatibility antigen, DR beta 4 chain-like [K06752]
- IKBKB (123233417): inhibitor of nuclear factor kappa-B kinase subunit beta [K07209; EC 2.7.11.10]
- IKBKG (123253779): NF-kappa-B essential modulator [K07210]
- CIITA (123231098): MHC class II transactivator [K08060; EC 2.7.11.1]
- 123239227: cytochrome c [K08738]
- 123250609: cytochrome c [K08738]
- PPIF (123238286): peptidyl-prolyl cis-trans isomerase F, mitochondrial [K09565; EC 5.2.1.8]
- 123239067: peptidyl-prolyl cis-trans isomerase F, mitochondrial-like [K09565; EC 5.2.1.8]
- TLR2 (123251496): toll-like receptor 2 isoform X1 [K10159]
- TLR4 (123235393): toll-like receptor 4 [K10160]
- JAK1 (123245763): tyrosine-protein kinase JAK1 [K11217; EC 2.7.10.2]
- TYK2 (123242249): non-receptor tyrosine-protein kinase TYK2 [K11219; EC 2.7.10.2]
- STAT1 (123242151): signal transducer and activator of transcription 1-alpha/beta [K11220]
- LDLR (123242434): LOW QUALITY PROTEIN: low-density lipoprotein receptor [K12473]
- NOS2 (123247380): nitric oxide synthase, inducible [K13241; EC 1.14.13.39]
- TGFB1 (123256028): transforming growth factor beta-1 proprotein [K13375]
- TGFB2 (123247856): transforming growth factor beta-2 proprotein [K13376]
- TGFB3 (123235863): transforming growth factor beta-3 proprotein [K13377]
- 123238988: baculoviral IAP repeat-containing protein 2/3 [K16060]
- 123240870: baculoviral IAP repeat-containing protein 2/3 [K16060]
- BIRC7 (123235109): baculoviral IAP repeat-containing protein 7 [K16061]
- PIK3CG (123248941): phosphatidylinositol 4,5-bisphosphate 3-kinase catalytic subunit gamma isoform [K21289; EC 2.7.1.153]
- PIK3R5 (123244349): phosphoinositide 3-kinase regulatory subunit 5 isoform X1 [K21290]
